Organism: Cucumis sativus L.
Source: MapMan bin assignment (PLAZA 5.0)

Genes assigned to this bin (3):
- CsaV3_2G028520
- CsaV3_3G009270
- CsaV3_6G005800

MapMan bin: Cell cycle organisation > organelle division > mitochondrion and peroxisome division > peroxisomal fission factor (PEX11)
Identifier: 13.6.2.5
Parent bin: Cell cycle organisation > organelle division > mitochondrion and peroxisome division
